Lysosome - Ktedonobacteria bacterium brp13
KEGG pathway kbb04142
Organism: Ktedonobacteria bacterium brp13 (Prokaryotes > Bacteria > Chloroflexota > unclassified Ktedonobacteria)
Derived from the reference map by orthology, which does not show that the pathway is active here.
Class: Cellular Processes > Transport and catabolism

Lysosomes are membrane-delimited organelles in animal cells serving as the cell's main digestive compartment to which all sorts of macromolecules are delivered for degradation. They contain more than 40 hydrolases in an acidic environment (pH of about 5). After synthesis in the ER, lysosomal enzymes are decorated with mannose-6-phosphate residues, which are recognized by mannose-6-phosphate receptors in the trans-Golgi network. They are packaged into clathrin-coated vesicles and are transported to late endosomes. Substances for digestion are acquired by the lysosomes via a series of processes including endocytosis, phagocytosis, and autophagy.

## Genes
- ccbrp13_06390: DUF1211 domain-containing membrane protein [K24915]
- ccbrp13_38880: DUF1211 domain-containing protein [K24915]
- ccbrp13_25520: hypothetical protein [K01201; EC 3.2.1.45]
- ccbrp13_30120: alpha-L-fucosidase [K01206; EC 3.2.1.51]
- ccbrp13_56610: beta-mannosidase [K01192; EC 3.2.1.25]
